Organism: Nodularia spumigena UHCC 0039, genome GCF_003054475.1 (Cyanobacteriota); 6 of 11 orthologous groups of one pathway present.

- Gdh, Glucose 1-dehydrogenase (COG1063; EC 1.1.1.47): BMF81_RS04750 (WP_006198650.1, 367 aa), BMF81_RS07235 (WP_006197560.1, 348 aa), BMF81_RS11015 (WP_006198679.1, 352 aa)
  (1) D-glucose + NADP(+) = D-glucono-1,5-lactone + NADPH + H(+). (2) D-glucose + NAD(+) = D-glucono-1,5-lactone + NADH + H(+)
- Gld, Glucose 1-dehydrogenase (COG2303; EC 1.1.5.9): BMF81_RS17880 (WP_107806686.1, 618 aa)
  a quinone + D-glucose = D-glucono-1,5-lactone + a quinol
- Gnl, Gluconolactonase (COG3386; EC 3.1.1.17): BMF81_RS11830 (WP_107806359.1, 293 aa), BMF81_RS16885 (WP_107806635.1, 439 aa)
  D-glucono-1,5-lactone + H2O = D-gluconate + H(+)
- GntK, Gluconate kinase (COG3265; EC 2.7.1.12): BMF81_RS23620 (WP_107806969.1, 161 aa)
  D-gluconate + ATP = 6-phospho-D-gluconate + ADP + H(+)
- GntF, Gluconate kinase (COG1070; EC 2.7.1.12): BMF81_RS01225 (WP_006196320.1, 419 aa)
  D-gluconate + ATP = 6-phospho-D-gluconate + ADP + H(+)
- Gad, Gluconate dehydratase (COG4948; EC 4.2.1.39): BMF81_RS15180 (WP_006195266.1, 350 aa), BMF81_RS17360 (WP_017804402.1, 304 aa)
  D-gluconate = 2-dehydro-3-deoxy-D-gluconate + H2O
Not found in this genome: CutA (COG1529), CutB (COG1319), CutC (COG2080), GckA (COG2379), GarK (COG1929)

Pathway or system: Non-phosphorylated Entner-Doudoroff pathway.
